Valine, leucine and isoleucine degradation - Apilactobacillus bombintestini
KEGG pathway abom00280
Organism: Apilactobacillus bombintestini (Prokaryotes > Bacteria > Bacilli > Apilactobacillus)
Genes are placed on KEGG's reference pathway by orthology. The organism may not use every step.
Class: Metabolism > Amino acid metabolism

Reactions:
- Acetyl-CoA <=> Acetoacetyl-CoA. 2 Acetyl-CoA <=> CoA + Acetoacetyl-CoA (R00238, EC 2.3.1.9). Catalysed by acetyl-CoA C-acetyltransferase: D7I45_00140.
- Acetyl-CoA + Acetoacetyl-CoA => (S)-3-Hydroxy-3-methylglutaryl-CoA. (S)-3-Hydroxy-3-methylglutaryl-CoA + CoA <=> Acetyl-CoA + H2O + Acetoacetyl-CoA (R01978, EC 2.3.3.10). Catalysed by hydroxymethylglutaryl-CoA synthase: D7I45_02850.
